Organism: Ephemeroptericola cinctiostellae F02, genome GCF_003339525.1 (Betaproteobacteria); 22 of 26 orthologous groups of one pathway present.

- AlaS, Alanyl-tRNA synthetase (COG0013; EC 6.1.1.7): DTO96_RS10295 (WP_114563416.1, 874 aa)
  tRNA(Ala) + L-alanine + ATP = L-alanyl-tRNA(Ala) + AMP + diphosphate
- ArgS, Arginyl-tRNA synthetase (COG0018; EC 6.1.1.19): DTO96_RS02325 (WP_114562026.1, 553 aa)
  tRNA(Arg) + L-arginine + ATP = L-arginyl-tRNA(Arg) + AMP + diphosphate
- AspS, Aspartyl-tRNA synthetase (COG0173; EC 6.1.1.12): DTO96_RS10105 (WP_114563382.1, 602 aa)
  tRNA(Asp) + L-aspartate + ATP = L-aspartyl-tRNA(Asp) + AMP + diphosphate
- CysS, Cysteinyl-tRNA synthetase (COG0215; EC 6.1.1.16): DTO96_RS06685 (WP_192879039.1, 475 aa)
  tRNA(Cys) + L-cysteine + ATP = L-cysteinyl-tRNA(Cys) + AMP + diphosphate
- GatA, Asp-tRNAAsn/Glu-tRNAGln amidotransferase A subunit or related amidase (COG0154; EC 6.3.5.7): DTO96_RS01000 (WP_192879027.1, 494 aa)
  L-glutamyl-tRNA(Gln) + L-glutamine + ATP + H2O = L-glutaminyl-tRNA(Gln) + L-glutamate + ADP + phosphate + H(+)
- GatB, Asp-tRNAAsn/Glu-tRNAGln amidotransferase B subunit (COG0064): DTO96_RS01015 (WP_114561791.1, 488 aa)
- GatC, Asp-tRNAAsn/Glu-tRNAGln amidotransferase C subunit (COG0721): DTO96_RS00995 (WP_114561787.1, 99 aa)
- GlyS, Glycyl-tRNA synthetase beta subunit (COG0751; EC 6.1.1.14): DTO96_RS11635 (WP_114563653.1, 703 aa)
  tRNA(Gly) + glycine + ATP = glycyl-tRNA(Gly) + AMP + diphosphate
- GlyQ, Glycyl-tRNA synthetase alpha subunit (COG0752; EC 6.1.1.14): DTO96_RS10515 (WP_114563451.1, 319 aa)
  tRNA(Gly) + glycine + ATP = glycyl-tRNA(Gly) + AMP + diphosphate
- HisS, Histidyl-tRNA synthetase (COG0124; EC 6.1.1.21): DTO96_RS05585 (WP_114562591.1, 431 aa)
  tRNA(His) + L-histidine + ATP = L-histidyl-tRNA(His) + AMP + diphosphate + H(+)
- IleS, Isoleucyl-tRNA synthetase (COG0060; EC 6.1.1.5): DTO96_RS07690 (WP_114562958.1, 929 aa)
  tRNA(Ile) + L-isoleucine + ATP = L-isoleucyl-tRNA(Ile) + AMP + diphosphate
- LeuS, Leucyl-tRNA synthetase (COG0495; EC 6.1.1.4): DTO96_RS06465 (WP_114562748.1, 882 aa)
  tRNA(Leu) + L-leucine + ATP = L-leucyl-tRNA(Leu) + AMP + diphosphate
- LysU, Lysyl-tRNA synthetase (class II) (COG1190; EC 6.1.1.6): DTO96_RS07700 (WP_114562960.1, 506 aa)
  tRNA(Lys) + L-lysine + ATP = L-lysyl-tRNA(Lys) + AMP + diphosphate
- MetG, Methionyl-tRNA synthetase (COG0143; EC 6.1.1.10): DTO96_RS01605 (WP_114561895.1, 690 aa)
  tRNA(Met) + L-methionine + ATP = L-methionyl-tRNA(Met) + AMP + diphosphate
- PheS, Phenylalanyl-tRNA synthetase alpha subunit (COG0016; EC 6.1.1.20): DTO96_RS04955 (WP_114562483.1, 338 aa)
  tRNA(Phe) + L-phenylalanine + ATP = L-phenylalanyl-tRNA(Phe) + AMP + diphosphate + H(+)
- PheT, Phenylalanyl-tRNA synthetase beta subunit (COG0072; EC 6.1.1.20): DTO96_RS04960 (WP_114562484.1, 805 aa)
  tRNA(Phe) + L-phenylalanine + ATP = L-phenylalanyl-tRNA(Phe) + AMP + diphosphate + H(+)
- ProS, Prolyl-tRNA synthetase (COG0442; EC 6.1.1.15): DTO96_RS04220 (WP_114562360.1, 580 aa)
  tRNA(Pro) + L-proline + ATP = L-prolyl-tRNA(Pro) + AMP + diphosphate
- SerS, Seryl-tRNA synthetase (COG0172; EC 6.1.1.11): DTO96_RS07605 (WP_114562946.1, 429 aa)
  (1) tRNA(Ser) + L-serine + ATP = L-seryl-tRNA(Ser) + AMP + diphosphate + H(+). (2) tRNA(Sec) + L-serine + ATP = L-seryl-tRNA(Sec) + AMP + diphosphate + H(+)
- TrpS, Tryptophanyl-tRNA synthetase (COG0180; EC 6.1.1.2): DTO96_RS07665 (WP_114562954.1, 398 aa)
  tRNA(Trp) + L-tryptophan + ATP = L-tryptophyl-tRNA(Trp) + AMP + diphosphate + H(+)
- TyrS, Tyrosyl-tRNA synthetase (COG0162; EC 6.1.1.1): DTO96_RS04860 (WP_114562465.1, 418 aa)
  tRNA(Tyr) + L-tyrosine + ATP = L-tyrosyl-tRNA(Tyr) + AMP + diphosphate + H(+)
- ThrS, Threonyl-tRNA synthetase (COG0441; EC 6.1.1.3): DTO96_RS04935 (WP_114562479.1, 635 aa)
  tRNA(Thr) + L-threonine + ATP = L-threonyl-tRNA(Thr) + AMP + diphosphate + H(+)
- ValS, Valyl-tRNA synthetase (COG0525; EC 6.1.1.9): DTO96_RS10130 (WP_114563387.1, 954 aa)
  tRNA(Val) + L-valine + ATP = L-valyl-tRNA(Val) + AMP + diphosphate
Not found in this genome: AsnS (COG0017), GRS1 (COG0423), LysS (COG1384), SepRS (COG2024)

Pathway or system: Aminoacyl-tRNA synthetases.
